Purine and Pyrimidine Biosynthesis in Methyloceanibacter stevinii R 67176
Subsystem of EMBL GEMs Methyloceanibacter stevinii R 67176, a genome-scale metabolic model of Methyloceanibacter stevinii R 67176. It holds 20 reactions and 17 genes.
The model file names no subsystems; reactions are grouped by the subsystem or pathway that their identifiers have in BiGG, VMH, KEGG or MetaCyc, so a group may be only a fragment of its pathway.

1. Adenylosuccinate synthase, EC 6.3.4.4
   L-Aspartate + GTP + IMP → N6-(1,2-Dicarboxyethyl)-AMP + GDP + 2 H+ + Phosphate  (cytosol)
   Genes: WP_069443253.1

2. Adenylsuccinate lyase, EC 4.3.2.2
   N6-(1,2-Dicarboxyethyl)-AMP ⇌ AMP + Fumarate  (cytosol)
   Genes: WP_069445274.1

3. Adenylosuccinate lyase, EC 4.3.2.2
   (S)-2-[5-Amino-1-(5-phospho-D-ribosyl)imidazole-4-carboxamido]succinate ⇌ 5-Amino-1-(5-Phospho-D-ribosyl)imidazole-4-carboxamide + Fumarate  (cytosol)
   Genes: WP_069445274.1

4. Phosphoribosylaminoimidazolecarboxamide formyltransferase, EC 2.1.2.3
   10-Formyltetrahydrofolate + 5-Amino-1-(5-Phospho-D-ribosyl)imidazole-4-carboxamide ⇌ 5-Formamido-1-(5-phospho-D-ribosyl)imidazole-4-carboxamide + 5,6,7,8-Tetrahydrofolate  (cytosol)
   Genes: WP_069443983.1

5. IMP cyclohydrolase, EC 3.5.4.10
   H2O + IMP ⇌ 5-Formamido-1-(5-phospho-D-ribosyl)imidazole-4-carboxamide  (cytosol)
   Genes: WP_069443983.1

6. Phosphoribosylglycinamide formyltransferase, EC 2.1.2.2
   10-Formyltetrahydrofolate + N1-(5-Phospho-D-ribosyl)glycinamide ⇌ N2-Formyl-N1-(5-phospho-D-ribosyl)glycinamide + H+ + 5,6,7,8-Tetrahydrofolate  (cytosol)
   Genes: WP_083241529.1

7. Phosphoribosylformylglycinamidine synthase, EC 6.3.5.3
   ATP + N2-Formyl-N1-(5-phospho-D-ribosyl)glycinamide + L-Glutamine + H2O → ADP + 2-(Formamido)-N1-(5-phospho-D-ribosyl)acetamidine + L-Glutamate + H+ + Phosphate  (cytosol)
   Genes: WP_069445268.1 or WP_069445269.1

8. Phosphoribosylaminoimidazole synthase, EC 6.3.3.1
   ATP + 2-(Formamido)-N1-(5-phospho-D-ribosyl)acetamidine → ADP + 5-amino-1-(5-phospho-D-ribosyl)imidazole + 2 H+ + Phosphate  (cytosol)

9. Aspartate carbamoyltransferase, EC 2.1.3.2
   L-Aspartate + Carbamoyl phosphate → N-Carbamoyl-L-aspartate + H+ + Phosphate  (cytosol)
   Genes: WP_069444811.1

10. Dihydroorotase, EC 3.5.2.3
   (S)-Dihydroorotate + H2O ⇌ N-Carbamoyl-L-aspartate + H+  (cytosol)
   Genes: WP_069444256.1 or WP_069445100.1

11. CTP synthase (glutamine), EC 6.3.4.2
   ATP + L-Glutamine + H2O + UTP → ADP + CTP + L-Glutamate + 2 H+ + Phosphate  (cytosol)
   Genes: WP_069444736.1

12. Dihydroorotic acid (menaquinone-8)
   (S)-Dihydroorotate + Menaquinone 8 → Menaquinol 8 + Orotate  (cytosol)

13. Orotate phosphoribosyltransferase, EC 2.4.2.10
   Orotidine 5'-phosphate + Diphosphate ⇌ Orotate + 5-Phospho-alpha-D-ribose 1-diphosphate  (cytosol)
   Genes: WP_069444003.1

14. Glutamine phosphoribosyldiphosphate amidotransferase, EC 2.4.2.14
   L-Glutamine + H2O + 5-Phospho-alpha-D-ribose 1-diphosphate → L-Glutamate + Diphosphate + 5-Phospho-beta-D-ribosylamine  (cytosol)
   Genes: WP_069444781.1

15. Phosphoribosylglycinamide synthase, EC 6.3.4.13
   ATP + Glycine + 5-Phospho-beta-D-ribosylamine ⇌ ADP + N1-(5-Phospho-D-ribosyl)glycinamide + H+ + Phosphate  (cytosol)

16. IMP dehydrogenase, EC 1.1.1.205
   H2O + IMP + Nicotinamide adenine dinucleotide → H+ + Nicotinamide adenine dinucleotide - reduced + Xanthosine 5'-phosphate  (cytosol)
   Genes: WP_069444899.1 or WP_069444985.1

17. GMP synthase, EC 6.3.5.2
   ATP + Ammonium + Xanthosine 5'-phosphate → AMP + GMP + 2 H+ + Diphosphate  (cytosol)
   Genes: WP_069443331.1

18. GMP synthase, EC 6.3.5.2
   ATP + L-Glutamine + H2O + Xanthosine 5'-phosphate → AMP + L-Glutamate + GMP + 2 H+ + Diphosphate  (cytosol)
   Genes: WP_069443331.1

19. Orotidine-5'-phosphate decarboxylase, EC 4.1.1.23
   H+ + Orotidine 5'-phosphate → CO2 + UMP  (cytosol)
   Genes: WP_069443917.1

20. Phosphoribosylaminoimidazolesuccinocarboxamide synthase, EC 6.3.2.6
   5-amino-1-(5-phospho-D-ribosyl)imidazole-4-carboxylate + L-Aspartate + ATP → (S)-2-[5-Amino-1-(5-phospho-D-ribosyl)imidazole-4-carboxamido]succinate + ADP + H+ + Phosphate  (cytosol)
   Genes: WP_069445270.1

Genes: WP_069445274.1, WP_069443253.1, WP_069443983.1, WP_069444811.1, WP_069444736.1, WP_069444256.1, WP_069445100.1, WP_083241529.1, WP_069444781.1, WP_069443331.1, WP_069444899.1, WP_069444985.1, WP_069443917.1, WP_069444003.1, WP_069445270.1, WP_069445268.1, WP_069445269.1